AGORA2 Haemophilus parahaemolyticus CCUG 3716 3716T: genome-scale metabolic model of Haemophilus parahaemolyticus CCUG 3716 3716T (version 2.01)
AGORA2 reconstructs the metabolism of human-associated microbes: drafts from KBase/ModelSEED refined with the DEMETER pipeline (Heinken et al. 2023, PMID 36658342).

The model has 1209 reactions, 1116 metabolites and 489 genes. Metabolites by compartment: cytoplasm 884, extracellular 116, periplasm 116.
Reactions are grouped by the subsystem they have in other AGORA2 strains.

Subsystems (reactions, genes):
- Transport, periplasmatic: 242, 0
- Glycerophospholipid metabolism: 124, 13
- Exchange/demand reaction: 121, 101
- Fatty acid synthesis: 119, 8
- Nucleotide interconversion: 57, 25
- Cell wall biosynthesis: 32, 18
- Lipopolysaccharide biosynthesis: 30, 17
- Valine, leucine, and isoleucine metabolism: 24, 14
- Glycolysis/gluconeogenesis: 23, 20
- Ubiquinone and other terpenoid-quinone biosynthesis: 20, 7
- Pyrimidine synthesis: 20, 14
- Pyruvate metabolism: 19, 18
- Folate metabolism: 19, 13
- Peptide metabolism: 18, 5
- Citric acid cycle: 17, 14
- Methionine and cysteine metabolism: 16, 12
- Glycine, serine, alanine, and threonine metabolism: 15, 14
- Pentose phosphate pathway: 15, 12
- Arginine and proline metabolism: 14, 18
- Terpenoid backbone biosynthesis: 14, 8
- Respiration: 13, 2
- Purine synthesis: 12, 12
- Vitamin B2 metabolism: 12, 10
- Aminosugar metabolism: 11, 13
- Pyrimidine catabolism: 11, 6
- Histidine metabolism: 10, 9
- Phenylalanine metabolism: 10, 10
- NAD metabolism: 10, 6
- Tryptophan metabolism: 9, 7
- Purine catabolism: 8, 6
- Fatty acid oxidation: 8, 3
- CoA synthesis: 8, 5
- Alanine and aspartate metabolism: 8, 8
- Starch and sucrose metabolism: 8, 5
- Vitamin B6 metabolism: 7, 4
- Vitamin B12 metabolism: 7, 2
- Heme synthesis: 7, 6
- Lysine metabolism: 6, 5
- Glyoxylate and dicarboxylate metabolism: 6, 7
- Thiamine metabolism: 6, 4
- Urea cycle: 5, 4
- Biotin metabolism: 5, 7
- Fructose and mannose metabolism: 5, 5
- Propanoate metabolism: 4, 6
- Nucleotide salvage pathway: 4, 4
- Cholesterol metabolism: 4, 3
- Galactose metabolism: 4, 5
- Glutamate metabolism: 4, 4
- Glutathione metabolism: 3, 6
- Tetrahydrobiopterin metabolism: 3, 2
- Inositol phosphate metabolism: 3, 1
- Tyrosine metabolism: 3, 5
- ROS detoxification: 3, 4
- Sulfur metabolism: 3, 3
- Butanoate metabolism: 2, 2
- Nucleotide sugar metabolism: 2, 0
- tRNA Charging: 2, 2
- Others: 2, 3
- Carbon fixation pathways in prokaryotes: 1, 1
- Pentose and glucuronate interconversions: 1, 1
- Miscellaneous: 1, 2
- Biosynthesis of siderophore group nonribosomal peptides: 1, 1
- Unassigned: 1, 3
- Nitrogen metabolism: 1, 1
- Oxidative phosphorylation: 1, 1
- Plant polysaccharide degradation: 1, 1
- Lipoate metabolism: 1, 1
- Selenoamino acid metabolism: 1, 1
- Drug metabolism: 1, 0
- Reactions with no subsystem: 1, 0